Oxidative phosphorylation - Pseudosulfitobacter sp. DSM 107133
KEGG pathway psdm00190
Organism: Pseudosulfitobacter sp. DSM 107133
Projected from a reference pathway through KEGG orthologs, so not all of it need apply to this organism.
Only part of this genome's gene assignments is listed here.
Class: Metabolism > Energy metabolism

Reactions:
* Ubiquinone + NADH + H+ => Ubiquinol + NAD+. Ubiquinone + NADH + H+ + 4 H+ <=> Ubiquinol + NAD+ + 4 H+ (R11945, EC 7.1.1.2). Catalysed by NADH-quinone oxidoreductase subunit A: ndhC (DSM107133_02371); NADH-quinone oxidoreductase subunit D: nuoD (DSM107133_02366); NADH-quinone oxidoreductase subunit F: nqo1_2 (DSM107133_02362); NADH-quinone oxidoreductase subunit H: nuoH (DSM107133_02356); NADH-quinone oxidoreductase subunit I: nuoI (DSM107133_02355); NADH-quinone oxidoreductase subunit J: nuoJ (DSM107133_02353); NADH-quinone oxidoreductase subunit L: nuoL (DSM107133_02350); NADH-quinone oxidoreductase subunit M: nuoM (DSM107133_02349).

Other genes on the map:
* petB (DSM107133_00231): ubiquinol-cytochrome c reductase cytochrome b subunit [K00412]
* atpE_2 (DSM107133_03170): F-type H+-transporting ATPase subunit c [K02110]
* atpA_3 (DSM107133_02839): F-type H+/Na+-transporting ATPase subunit alpha [K02111; EC 7.1.2.2, 7.2.2.1]
* atpD_2 (DSM107133_02837): F-type H+/Na+-transporting ATPase subunit beta [K02112; EC 7.1.2.2, 7.2.2.1]
* atpC (DSM107133_02836): F-type H+-transporting ATPase subunit epsilon [K02114]

Modules complete in this genome:
* Cytochrome bc1 complex respiratory unit (M00151)
* F-type ATPase, prokaryotes and chloroplasts (M00157)
